MapMan bin: Protein modification > protein folding > protein folding catalyst (FKBP)
Species: Capsicum annuum
Database: MapMan bin assignment (PLAZA 5.0)
Identifier: 18.13.2
Parent bin: Protein modification > protein folding

Genes assigned to this bin (26):
CAN.G1069.21, CAN.G108.55, CAN.G1129.15, CAN.G1222.5, CAN.G1263.30, CAN.G128.119, CAN.G128.121, CAN.G128.123, CAN.G128.124, CAN.G1444.1, CAN.G1818.4, CAN.G1826.1, CAN.G1830.11, CAN.G2106.1, CAN.G219.41, CAN.G222.59, CAN.G3.41, CAN.G388.15, CAN.G396.7, CAN.G492.47, CAN.G523.27, CAN.G624.2, CAN.G666.2, CAN.G724.43, CAN.G727.3,
CAN.G874.19
